L-proline degradation into L-glutamate in Aerosticca soli

Class: Amino-acid degradation. Proteins placed by automatic annotation (unreviewed entries).

Sub-pathway: L-glutamate from L-proline
Step 2 of 2: L-glutamate gamma-semialdehyde dehydrogenase (EC 1.2.1.88); proline dehydrogenase (EC 1.5.5.2). Genes: ALSL_0378 (A0A2Z6E397)
  L-glutamate 5-semialdehyde + NAD(+) + H2O = L-glutamate + NADH + 2 H(+) [RHEA:30235]
  L-proline + a quinone = (S)-1-pyrroline-5-carboxylate + a quinol + H(+) [RHEA:23784]
